Organism: Danio rerio

Ligands in cell-cell communication lists:
1. serpine1: listed by ConnectomeDB2025; inferred from the human pair; PMID 12194987

Receptor: lrp1ba